Organism: Latimeria chalumnae. Proteins placed by automatic annotation (unreviewed entries).

Sub-pathway: UDP-alpha-D-xylose from UDP-alpha-D-glucuronate
Step 1 of 1: UDP-glucuronate decarboxylase (EC 4.1.1.35). Genes: UXS1 (H3AAQ7)
  UDP-alpha-D-glucuronate + H(+) = UDP-alpha-D-xylose + CO2 [RHEA:23916]

Pathway: UDP-alpha-D-xylose biosynthesis (nucleotide-sugar biosynthesis) in Latimeria chalumnae.
